Organism: Ceratophyllum demersum
Source: MapMan bin assignment (PLAZA 5.0)

Component BRCA2 (1):
CDE04G0109

Component BRCC36 (2):
CDE02G1452, CDE01G0292

Component BRCC45 (1):
CDE04G0374

Component RAD51 (1):
CDE06G2469

Component NBA1 (1):
CDE04G0748

MapMan bin: DNA damage response > homologous recombination repair (HR) > BRCC DNA-damage response complex
Identifier: 14.3.2
Parent bin: DNA damage response > homologous recombination repair (HR)
Child terms with annotated genes: DNA damage response > homologous recombination repair (HR) > BRCC DNA-damage response complex > component BRCA2 (1); DNA damage response > homologous recombination repair (HR) > BRCC DNA-damage response complex > component BRCC36 (2); DNA damage response > homologous recombination repair (HR) > BRCC DNA-damage response complex > component BRCC45 (1); DNA damage response > homologous recombination repair (HR) > BRCC DNA-damage response complex > component RAD51 (1); DNA damage response > homologous recombination repair (HR) > BRCC DNA-damage response complex > component NBA1 (1)
